# Tryptophan metabolism - Vibrio qinghaiensis
KEGG pathway vqi00380
Organism: Vibrio qinghaiensis (Prokaryotes > Bacteria > other Gammaproteobacteria > Vibrio)
Genes are placed on KEGG's reference pathway by orthology. The organism may not use every step.
Class: Metabolism > Amino acid metabolism

Reactions
* 3-Hydroxyanthranilate => Cinnavalininate. 2 3-Hydroxyanthranilate + 4 Oxygen <=> Cinnavalininate + 2 Superoxide + 2 Hydrogen peroxide + 2 H+ (R02670, EC 1.11.1.21, 1.11.1.6). Catalysed by catalase: CCZ37_17865; catalase-peroxidase: katG (CCZ37_03440).
* 2-Oxoadipate => Glutaryl-CoA. 2-Oxoadipate + CoA + NAD+ <=> Glutaryl-CoA + CO2 + NADH + H+ (R01933, EC 1.2.1.-). Catalysed by dihydrolipoyl dehydrogenase: lpdA (CCZ37_02465), CCZ37_11735; 2-oxoglutarate dehydrogenase E2 component (dihydrolipoamide succinyltransferase): CCZ37_09050.
* Crotonoyl-CoA => (S)-3-Hydroxybutanoyl-CoA. (S)-3-Hydroxybutanoyl-CoA <=> Crotonoyl-CoA + H2O (R03026, EC 4.2.1.17). Catalysed by 3-hydroxyacyl-CoA dehydrogenase / enoyl-CoA hydratase / 3-hydroxybutyryl-CoA epimerase: CCZ37_08365; 3-hydroxyacyl-CoA dehydrogenase / enoyl-CoA hydratase / 3-hydroxybutyryl-CoA epimerase / enoyl-CoA isomerase: fadB (CCZ37_13200).
* (S)-3-Hydroxybutanoyl-CoA => Acetoacetyl-CoA. (S)-3-Hydroxybutanoyl-CoA + NAD+ <=> Acetoacetyl-CoA + NADH + H+ (R01975, EC 1.1.1.35). Catalysed by 3-hydroxyacyl-CoA dehydrogenase / enoyl-CoA hydratase / 3-hydroxybutyryl-CoA epimerase: CCZ37_08365; 3-hydroxyacyl-CoA dehydrogenase / enoyl-CoA hydratase / 3-hydroxybutyryl-CoA epimerase / enoyl-CoA isomerase: fadB.
* Acetoacetyl-CoA => Acetyl-CoA. 2 Acetyl-CoA <=> CoA + Acetoacetyl-CoA (R00238, EC 2.3.1.9). Catalysed by acetyl-CoA C-acetyltransferase: CCZ37_17615.
